Acetyl-CoA biosynthesis in Halomonas alimentaria

Class: Metabolic intermediate biosynthesis. Proteins placed by automatic annotation (unreviewed entries).

Sub-pathway: acetyl-CoA from acetate
Step 1 of 2: acetate kinase (EC 2.7.2.1). Genes: ackA (GRB96_02805, A0A7X4W393)
  acetate + ATP = acetyl phosphate + ADP [RHEA:11352]
Step 2 of 2: phosphate acetyltransferase (EC 2.3.1.8). Genes: GRB96_02800 (A0A7X4W2T2)
  acetyl-CoA + phosphate = acetyl phosphate + CoA [RHEA:19521]
